A KEGG organism pathway
Organism: Ewingella americana (Prokaryotes > Bacteria > Enterobacteria > Ewingella)
Genes are placed on KEGG's reference pathway by orthology. The organism may not use every step.
Only part of this genome's gene assignments is listed here.

[Genes]
- sbcB (GXP68_07205): exodeoxyribonuclease I [K01141; EC 3.1.11.1]
- ligA (GXP68_06085): DNA ligase (NAD+) [K01972; EC 6.5.1.2]
- ligB (GXP68_20920): DNA ligase (NAD+) [K01972; EC 6.5.1.2]
- dnaE (GXP68_03655): DNA polymerase III subunit alpha [K02337; EC 2.7.7.7]
- dnaN (GXP68_00010): DNA polymerase III subunit beta [K02338; EC 2.7.7.7]
- holA (GXP68_15210): DNA polymerase III subunit delta [K02340; EC 2.7.7.7]
- holB (GXP68_07680): DNA polymerase III subunit delta' [K02341; EC 2.7.7.7]
- dnaQ (GXP68_16320): DNA polymerase III subunit epsilon [K02342; EC 2.7.7.7]
- dnaX (GXP68_04770): DNA polymerase III subunit gamma/tau [K02343; EC 2.7.7.7]
- ssb1 (GXP68_01920): single-strand DNA-binding protein [K03111]
- mutS (GXP68_16935): DNA mismatch repair protein MutS [K03555]
- mutL (GXP68_19475): DNA mismatch repair protein MutL [K03572]
- mutH (GXP68_03390): DNA mismatch repair protein MutH [K03573]
- xseA (GXP68_15505): exodeoxyribonuclease VII large subunit [K03601; EC 3.1.11.6]
- xseB (GXP68_04490): exodeoxyribonuclease VII small subunit [K03602; EC 3.1.11.6]
- uvrD (GXP68_20255): ATP-dependent DNA helicase UvrD/PcrA/SRS2 [K03657; EC 5.6.2.4]
- dam (GXP68_01095): DNA adenine methylase [K06223; EC 2.1.1.72]
- recJ (GXP68_03110): single-stranded-DNA-specific exonuclease [K07462; EC 3.1.-.-]
- exoX (GXP68_08030): exodeoxyribonuclease X [K10857; EC 3.1.11.-]

Name of this pathway: Mismatch repair - Ewingella americana
KEGG pathway eame03430
Class: Genetic Information Processing > Replication and repair
